Protoporphyrin-IX biosynthesis in Neoluteolibacter luteus

Class: Porphyrin-containing compound metabolism. Proteins placed by automatic annotation (unreviewed entries).

Sub-pathway: 5-aminolevulinate from L-glutamyl-tRNA(Glu)
Step 1 of 2: glutamyl-tRNA reductase (EC 1.2.1.70). Genes: hemA (HHL09_20250, A0A858RN55)
  (S)-4-amino-5-oxopentanoate + tRNA(Glu) + NADP(+) = L-glutamyl-tRNA(Glu) + NADPH + H(+) [RHEA:12344]
Step 2 of 2: glutamate-1-semialdehyde 2,1-aminomutase (EC 5.4.3.8). Genes: hemL (HHL09_08210, A0A858RH50)
  (S)-4-amino-5-oxopentanoate = 5-aminolevulinate [RHEA:14265]

Sub-pathway: coproporphyrinogen-III from 5-aminolevulinate
Step 1 of 4: porphobilinogen synthase (EC 4.2.1.24). Genes: hemB (HHL09_22845, A0A858RNR3)
  2 5-aminolevulinate = porphobilinogen + 2 H2O + H(+) [RHEA:24064]
